CoA synthesis in Achromobacter xylosoxidans ERR2221244
Subsystem of AGORA2 Achromobacter xylosoxidans ERR2221244, a genome-scale metabolic model of Achromobacter xylosoxidans ERR2221244, version 2.01. It holds 10 reactions and 9 genes.

reaction | equation | compartment | EC | gene rule | PMID
acyl-carrier protein synthase | apoprotein + CoA => acyl carrier protein + H+ + adenosine 3,5-bismonophosphate(4-) | cytosol | 2.7.8.7 | ERR2221244.contigs.RAST.CDS.354 | -
3-methyl-2-oxobutanoate hydroxymethyltransferase | 3-methyl-2-oxobutanoate + H2O + 5,10-Methylenetetrahydrofolate => 2-Dehydropantoate + 5,6,7,8-Tetrahydrofolate | cytosol | 2.1.2.11 | ERR2221244.contigs.RAST.CDS.3061 | -
2 dehydropantoate 2 reductase | 2-Dehydropantoate + H+ + NADPH <=> NADP+ + (R)-Pantoate | cytosol | 1.1.1.169 | ERR2221244.contigs.RAST.CDS.3746 or ERR2221244.contigs.RAST.CDS.328 | -
pantothenate synthase | beta-alanine + ATP + (R)-Pantoate => AMP + H+ + (R)-Pantothenate + Diphosphate | cytosol | 6.3.2.1 | ERR2221244.contigs.RAST.CDS.1149 | -
Pantothenate Kinase | ATP + (R)-Pantothenate => D-4-Phosphopantothenate + ADP + H+ | cytosol | 2.7.1.33 | ERR2221244.contigs.RAST.CDS.2559 | -
Phosphopantothenate-Cysteine Ligase | D-4-Phosphopantothenate + ATP + L-cysteine => N-((R)-4-Phosphopantothenoyl)-L-cysteine + AMP + H+ + Diphosphate | cytosol | 6.3.2.-, 6.3.2.5 | ERR2221244.contigs.RAST.CDS.5922 | -
Phosphopantothenoylcysteine Decarboxylase | N-((R)-4-Phosphopantothenoyl)-L-cysteine + H+ => CO2 + Pantetheine 4-phosphate | cytosol | 4.1.1.36 | ERR2221244.contigs.RAST.CDS.5922 and ERR2221244.contigs.RAST.CDS.5922 | -
Phosphopantetheine Adenylyltransferase (Ec 2.7.7.3) | ATP + H+ + Pantetheine 4-phosphate => Dephospho-CoA + Diphosphate | cytosol | - | ERR2221244.contigs.RAST.CDS.5250 | -
Dephospho Coenzyme A Kinase | ATP + Dephospho-CoA => ADP + CoA + H+ | cytosol | 2.7.1.24 | ERR2221244.contigs.RAST.CDS.1145 | -
(R)-4-Phosphopantothenate:L-Cysteine Ligase Ec:6.3.2.5 | D-4-Phosphopantothenate + CTP + L-cysteine => N-((R)-4-Phosphopantothenoyl)-L-cysteine + CMP + H+ + Diphosphate | cytosol | 6.3.2.5 | ERR2221244.contigs.RAST.CDS.5922 | -